One subsystem of EMBL GEMs Roseibacterium elongatum DSM 19469 DFL 43, a genome-scale metabolic model of Roseibacterium elongatum DSM 19469 DFL 43: 40 reactions and 31 genes.
The model file names no subsystems; reactions are grouped by the subsystem or pathway that their identifiers have in BiGG, VMH, KEGG or MetaCyc, so a group may be only a fragment of its pathway.

reaction | equation | compartment | EC | gene rule | PMID
Acetylornithine deacetylase | N2-Acetyl-L-ornithine + H2O -> Acetate + Ornithine | cytosol | 3.5.1.16 | WP_025310431.1 or WP_051508388.1 | -
Ornithine carbamoyltransferase | Carbamoyl phosphate + Ornithine <-> L-Citrulline + H+ + Phosphate | cytosol | 2.1.3.3 | WP_025312083.1 | -
Argininosuccinate synthase | L-Aspartate + ATP + L-Citrulline -> AMP + N(omega)-(L-Arginino)succinate + H+ + Diphosphate | cytosol | 6.3.4.5 | WP_025311411.1 | -
Argininosuccinate lyase | N(omega)-(L-Arginino)succinate <-> L-Arginine + Fumarate | cytosol | 4.3.2.1 | WP_025311701.1 | -
L Arginine pyruvate transaminase | L-Arginine + Pyruvate <-> L-Alanine + 2-Oxoarginine | cytosol | 2.6.1.84 | WP_025313013.1 | -
Oxoarginine decarboxylase | H+ + 2-Oxoarginine -> CO2 + 4-Guanidinobutanal | cytosol | 4.1.1.75 | - | -
4 Guanidinobutanoate | H2O + Nicotinamide adenine dinucleotide + 4-Guanidinobutanal -> 2 H+ + Nicotinamide adenine dinucleotide - reduced + 4 Guanidinobutanoate | cytosol | 1.2.1.54 | - | -
4-Guanidinobutanoate amidinohydrolase | H2O + 4 Guanidinobutanoate -> 4-Aminobutanoate + Urea | cytosol | 3.5.3.7 | WP_038650462.1 | -
4-aminobutyrate transaminase | 4-Aminobutanoate + 2-Oxoglutarate -> L-Glutamate + Succinic semialdehyde | cytosol | 2.6.1.19 | WP_025312084.1 | -
N-acetylglutamate synthase | Acetyl-CoA + L-Glutamate -> N-Acetyl-L-glutamate + Coenzyme A + H+ | cytosol | 2.3.1.1 | WP_025311242.1 | -
Acetylglutamate kinase | N-Acetyl-L-glutamate + ATP -> N-Acetyl-L-glutamyl 5-phosphate + ADP | cytosol | 2.7.2.8 | WP_025311808.1 | -
N-acetyl-g-glutamyl-phosphate reductase | N-Acetyl-L-glutamate 5-semialdehyde + Nicotinamide adenine dinucleotide phosphate + Phosphate <-> N-Acetyl-L-glutamyl 5-phosphate + H+ + Nicotinamide adenine dinucleotide phosphate - reduced | cytosol | 1.2.1.38 | - | -
Acetylornithine transaminase | N2-Acetyl-L-ornithine + 2-Oxoglutarate <-> N-Acetyl-L-glutamate 5-semialdehyde + L-Glutamate | cytosol | 2.6.1.11 | WP_025312084.1 | -
N-acetylornithine deacetylase | N-Acetyl-L-glutamate 5-semialdehyde + H2O -> Acetate + L-Glutamate 5-semialdehyde | cytosol | - | WP_025310431.1 or WP_051508388.1 | -
L-glutamate 5-semialdehyde dehydratase (spontaneous) | L-Glutamate 5-semialdehyde -> 1-Pyrroline-5-carboxylate + H+ + H2O | cytosol | - | none (spontaneous) | -
1-pyrroline-5-carboxylate dehydrogenase | 1-Pyrroline-5-carboxylate + 2 H2O + Nicotinamide adenine dinucleotide -> L-Glutamate + H+ + Nicotinamide adenine dinucleotide - reduced | cytosol | 1.5.1.12 | WP_051508403.1 | -
Glutamate 5-kinase | ATP + L-Glutamate -> ADP + L-Glutamate 5-phosphate | cytosol | 2.7.2.11 | WP_038651660.1 | -
Glutamate-5-semialdehyde dehydrogenase | L-Glutamate 5-phosphate + H+ + Nicotinamide adenine dinucleotide phosphate - reduced -> L-Glutamate 5-semialdehyde + Nicotinamide adenine dinucleotide phosphate + Phosphate | cytosol | 1.2.1.41 | WP_025312897.1 | -
2-keto-4-methylthiobutyrate transamination | L-Glutamate + 2-keto-4-methylthiobutyrate -> 2-Oxoglutarate + L-Methionine | cytosol | 2.6.1.5, 2.6.1.57 | WP_025313102.1 | -
Ornithine transaminase | 2-Oxoglutarate + Ornithine -> L-Glutamate + L-Glutamate 5-semialdehyde | cytosol | 2.6.1.13 | WP_025312084.1 | -
Succinylornithine transaminase | 2-Oxoglutarate + N2-Succinyl-L-ornithine -> L-Glutamate + N2-Succinyl-L-glutamate 5-semialdehyde | cytosol | 2.6.1.81 | WP_025312084.1 | -
Succinylglutamic semialdehyde dehydrogenase | H2O + Nicotinamide adenine dinucleotide + N2-Succinyl-L-glutamate 5-semialdehyde -> 2 H+ + Nicotinamide adenine dinucleotide - reduced + N2-Succinyl-L-glutamate | cytosol | 1.2.1.71 | - | -
Succinylglutamate desuccinylase | H2O + N2-Succinyl-L-glutamate -> L-Glutamate + Succinate | cytosol | 3.5.1.96 | - | -
Pyrroline-5-carboxylate reductase | 1-Pyrroline-5-carboxylate + 2 H+ + Nicotinamide adenine dinucleotide phosphate - reduced -> Nicotinamide adenine dinucleotide phosphate + L-Proline | cytosol | 1.5.1.2 | WP_025312147.1 | -
Pyrroline-5-carboxylate reductase(nadh) | 1-Pyrroline-5-carboxylate + 2 H+ + Nicotinamide adenine dinucleotide - reduced -> Nicotinamide adenine dinucleotide + L-Proline | cytosol | 1.5.99.8 | WP_025312147.1 | -
Succinate-semialdehyde dehydrogenase (NAD) | H2O + Nicotinamide adenine dinucleotide + Succinic semialdehyde -> 2 H+ + Nicotinamide adenine dinucleotide - reduced + Succinate | cytosol | 1.2.1.24 | WP_025310916.1 or WP_025311517.1 | -
Succinate-semialdehyde dehydrogenase (NADP) | H2O + Nicotinamide adenine dinucleotide phosphate + Succinic semialdehyde -> 2 H+ + Nicotinamide adenine dinucleotide phosphate - reduced + Succinate | cytosol | 1.2.1.79 | WP_025310916.1 or WP_025311095.1 or WP_025311517.1 or WP_025313499.1 | -
Arginine succinyltransferase | L-Arginine + Succinyl-CoA -> Coenzyme A + H+ + N2-Succinyl-L-arginine | cytosol | 2.3.1.109 | - | -
Succinylarginine dihydrolase | 2 H+ + 2 H2O + N2-Succinyl-L-arginine -> CO2 + 2 Ammonium + N2-Succinyl-L-ornithine | cytosol | 3.5.3.23 | WP_025312084.1 | -
Ornithine cyclodeaminase | Ornithine -> Ammonium + L-Proline | cytosol | 4.3.1.12 | WP_025310535.1 | -
Ornithine Decarboxylase | H+ + Ornithine -> CO2 + Putrescine | cytosol | 4.1.1.17 | WP_025311898.1 or WP_025311956.1 | -
Spermidine synthase | S-Adenosylmethioninamine + Putrescine -> 5-Methylthioadenosine + H+ + Spermidine | cytosol | 2.5.1.16 | WP_025312739.1 | -
5  methylthioadenosine phosphorylase | 5-Methylthioadenosine + Phosphate -> Adenine + 5-Methylthio-5-deoxy-D-ribose 1-phosphate | cytosol | 2.4.2.28 | WP_025310513.1 | -
5-methylthioribose-1-phosphate isomerase | 5-Methylthio-5-deoxy-D-ribose 1-phosphate <-> 5-Methylthio-5-deoxy-D-ribulose 1-phosphate | cytosol | 5.3.1.23 | WP_025313154.1 | -
5-Methylthio-5-deoxy-D-ribulose 1-phosphate dehydratase | 5-Methylthio-5-deoxy-D-ribulose 1-phosphate -> H2O + 2,3-diketo-5-methylthio-1-phosphopentane | cytosol | 4.2.1.109 | - | -
2 3 diketo 5 methylthio 1 phosphopentane degradation reaction | 3 H2O + 2,3-diketo-5-methylthio-1-phosphopentane -> Formate + 6 H+ + Phosphate + 2-keto-4-methylthiobutyrate | cytosol | - | - | -
Adenosylmethionine decarboxylase | S-Adenosyl-L-methionine + H+ -> S-Adenosylmethioninamine + CO2 | cytosol | 4.1.1.50 | WP_025312740.1 | -
Agmatinase | Agmatine + H2O -> Putrescine + Urea | cytosol | 3.5.3.11 | WP_025312884.1 | -
Aminopeptidase (pro-gly) | H2O + L-Prolinylglycine -> Glycine + L-Proline | cytosol | - | WP_025311464.1 or WP_025313211.1 | -
Carbamoyl-phosphate synthase (glutamine-hydrolysing) | 2 ATP + L-Glutamine + H2O + Bicarbonate -> 2 ADP + Carbamoyl phosphate + L-Glutamate + 2 H+ + Phosphate | cytosol | 6.3.5.5 | WP_025310647.1 or WP_025312227.1 or (WP_025310647.1 and WP_025312227.1) | -

Genes: WP_025312084.1, WP_025311808.1, WP_025311242.1, WP_025310431.1, WP_051508388.1, WP_025312740.1, WP_025312884.1, WP_025311464.1, WP_025313211.1, WP_025311701.1, WP_025311411.1, WP_025313013.1, WP_025310647.1, WP_025312227.1, WP_025312897.1, WP_038651660.1, WP_038650462.1, WP_025310513.1, WP_025313154.1, WP_025312083.1, WP_025310535.1, WP_025311898.1, WP_025311956.1, WP_051508403.1, WP_025312147.1, WP_025312739.1, WP_025310916.1, WP_025311517.1, WP_025311095.1, WP_025313499.1, WP_025313102.1

Subsystem: Arginine and proline metabolism